Organism: Homo sapiens
Category: Drug Action

## Reactions among these elements
1. Adenosine triphosphate => cAMP + Pyrophosphate; catalysed by Adenylate cyclase type 1 (ADCY1), Adenylyl cyclase complex (ADCY1, ADCY2, ADCY3, ADCY5, ADCY6, ADCY7, ADCY8, ADCY9, ADCY4)
2. Adenosine triphosphate => cAMP + 2 Phosphate; catalysed by Adenylate cyclase type 1 (ADCY1)
3. L-Glutamic acid <=> γ-Aminobutyric acid + Carbon dioxide; catalysed by Glutamate decarboxylase 1 (GAD1)

## Proteins
Gamma-aminobutyric acid receptor subunit beta-2 (GABRB2, P47870); Gamma-aminobutyric acid receptor subunit gamma-2 (GABRG2, P18507); Gamma-aminobutyric acid receptor subunit alpha-1 (GABRA1, P14867); Adenylate cyclase type 1 (ADCY1, Q08828); Vesicular inhibitory amino acid transporter (SLC32A1, Q9H598); Voltage-dependent P/Q-type calcium channel subunit alpha-1A (CACNA1A, O00555); Glutamate decarboxylase 1 (GAD1, Q99259)

## Genes in the diagram
GABBR2

## Compounds and other labels in the diagram
Adenosine triphosphate; Calcium; Carbon dioxide; Chloride ion; L-Glutamic acid; Ligand; Magnesium; Pyridoxal 5'-phosphate; Pyrophosphate; Quazepam; γ-Aminobutyric acid

## Summary
Quazepam is a long-acting benzodiazepine used to manage insomnia. It appears to be unique amongst other benzodiazepine derivatives in its relatively high affinity for sleep-promoting α1 subunit-containing GABAA receptors and low affinity for other receptors. It can be found under the brand name Doral. Quazepam is indicated for the treatment of insomnia characterized by difficulty falling asleep, frequent nocturnal awakenings, and/or early morning awakenings. Like other benzodiazepines, quazepam likely exerts its effects by potentiating the effect of gamma-aminobutyric acid (GABA) on GABA(A) receptors, the main inhibitory neurotransmitter receptors in the mammalian brain. GABA(A) receptors are a component of GABA-gated ionotropic chloride channels that produce inhibitory postsynaptic potentials - following activation by GABA, the channel undergoes a conformational change that allows the passage of chloride ions through the channel. The inhibitory potentials produced by GABA neurotransmission play an integral role in the suppression and control of epileptiform nerve firing such as that seen in epilepsy, which makes the GABA system a desirable target in the treatment of epilepsy. Benzodiazepines are positive allosteric modulators of GABA(A) function. They bind to the interface between alpha (α) and gamma (γ) subunits on the receptor, commonly referred to as the benzodiazepine binding site, and modulate the receptor such that its inhibitory response to GABA binding is dramatically increased. Quazepam is administered as an oral tablet. Possible side effects of using quazepam may include drowsiness, lowered alertness, confusion, and loss of coordination.

## References
PMID 29126136, PMID 2569691, PMID 6144464, PMID 2906158, PMID 2465923, PMID 15489334, PMID 2847710, PMID 25124326, PMID 27789573, PMID 8264558, PMID 11328646, PMID 16924025, PMID 20485450, PMID 8088791

Pathway: Quazepam Action Pathway (SMP0126138, PW127720)